Pathway: Valine, leucine and isoleucine degradation - Bradyrhizobium diazoefficiens USDA 110
KEGG pathway bja00280
Organism: Bradyrhizobium diazoefficiens USDA 110 (Prokaryotes > Bacteria > Alphaproteobacteria > Bradyrhizobium)
Derived from the reference map by orthology, which does not show that the pathway is active here.
Class: Metabolism > Amino acid metabolism

[Leucine degradation, leucine => acetoacetate + acetyl-CoA (module M00036, complete in this genome)]
(1) L-Leucine <=> 4-Methyl-2-oxopentanoate. L-Leucine + 2-Oxoglutarate <=> 4-Methyl-2-oxopentanoate + L-Glutamate (R01090, EC 2.6.1.42). Catalysed by branched-chain amino acid aminotransferase: bll7459, ilvE (bll0229), ilvE (bll6278).
(2) 4-Methyl-2-oxopentanoate + Enzyme N6-(lipoyl)lysine => [Dihydrolipoyllysine-residue (2-methylpropanoyl)transferase] S-(3-methylbutanoyl)dihydrolipoyllysine. 4-Methyl-2-oxopentanoate + Thiamin diphosphate <=> 3-Methyl-1-hydroxybutyl-ThPP + CO2 (R07601, EC 1.2.4.4). Catalysed by 2-oxoisovalerate dehydrogenase E1 component subunit alpha: bkdA1 (blr6331); 2-oxoisovalerate dehydrogenase E1 component subunit beta: bkdA2 (blr6332). Then: 3-Methyl-1-hydroxybutyl-ThPP + Enzyme N6-(lipoyl)lysine <=> [Dihydrolipoyllysine-residue (2-methylpropanoyl)transferase] S-(3-methylbutanoyl)dihydrolipoyllysine + Thiamin diphosphate (R07602, EC 1.2.4.4). Catalysed by 2-oxoisovalerate dehydrogenase E1 component subunit alpha: bkdA1; 2-oxoisovalerate dehydrogenase E1 component subunit beta: bkdA2.
(3) [Dihydrolipoyllysine-residue (2-methylpropanoyl)transferase] S-(3-methylbutanoyl)dihydrolipoyllysine => 3-Methylbutanoyl-CoA + Enzyme N6-(dihydrolipoyl)lysine. 3-Methylbutanoyl-CoA + Enzyme N6-(dihydrolipoyl)lysine <=> CoA + [Dihydrolipoyllysine-residue (2-methylpropanoyl)transferase] S-(3-methylbutanoyl)dihydrolipoyllysine (R04097, EC 2.3.1.168). Catalysed by 2-oxoisovalerate dehydrogenase E2 component (dihydrolipoyl transacylase): bkdB (blr6333).
(4) Enzyme N6-(dihydrolipoyl)lysine => Enzyme N6-(lipoyl)lysine. Enzyme N6-(dihydrolipoyl)lysine + NAD+ <=> Enzyme N6-(lipoyl)lysine + NADH + H+ (R07618, EC 1.8.1.4). Catalysed by dihydrolipoyl dehydrogenase: lpdA (bll0449), bll4778, lpd (blr3722), lpdA (blr6334).
(5) From the product of step 3: 3-Methylbutanoyl-CoA => 3-Methylcrotonyl-CoA. 3-Methylbutanoyl-CoA + FAD <=> 3-Methylcrotonyl-CoA + FADH2 (R04095, EC 1.3.8.4, 1.3.8.7). Catalysed by acyl-CoA dehydrogenase: bll2940, blr0119, blr0120, blr0981, blr3304, blr2989, blr2947, bll6791, blr7270, bll6363, bll6377, acd (bll6283), acd (bll0958), blr0138, blr3437, bll3855, bll5455, blr7245; isovaleryl-CoA dehydrogenase: acd (blr4419).
(6) 3-Methylcrotonyl-CoA => 3-Methylglutaconyl-CoA. ATP + 3-Methylcrotonyl-CoA + HCO3- <=> ADP + Orthophosphate + 3-Methylglutaconyl-CoA (R04138, EC 6.4.1.4). Catalysed by 3-methylcrotonyl-CoA carboxylase alpha subunit: mccA (blr4421); 3-methylcrotonyl-CoA carboxylase beta subunit: mccB (blr4420).
(7) 3-Methylglutaconyl-CoA <=> (S)-3-Hydroxy-3-methylglutaryl-CoA. (S)-3-Hydroxy-3-methylglutaryl-CoA <=> 3-Methylglutaconyl-CoA + H2O (R02085, EC 4.2.1.18). Catalysed by methylglutaconyl-CoA hydratase: bll0116.
(8) (S)-3-Hydroxy-3-methylglutaryl-CoA => Acetoacetate. (S)-3-Hydroxy-3-methylglutaryl-CoA <=> Acetyl-CoA + Acetoacetate (R01360, EC 4.1.3.4). Catalysed by hydroxymethylglutaryl-CoA lyase: hmgL (blr4422), blr0698, bll6364.

[Propanoyl-CoA metabolism, propanoyl-CoA => succinyl-CoA (module M00741, complete in this genome)]
(1) Propanoyl-CoA => (S)-Methylmalonyl-CoA. ATP + Propanoyl-CoA + HCO3- <=> ADP + Orthophosphate + (S)-Methylmalonyl-CoA (R01859, EC 6.4.1.3). Catalysed by propionyl-CoA carboxylase alpha subunit: pccA (bll5267); propionyl-CoA carboxylase beta subunit: bll5356.
(2) (S)-Methylmalonyl-CoA <=> (R)-Methylmalonyl-CoA. (R)-Methylmalonyl-CoA <=> (S)-Methylmalonyl-CoA (R02765, EC 5.1.99.1). Catalysed by methylmalonyl-CoA/ethylmalonyl-CoA epimerase: bll4901.
(3) (R)-Methylmalonyl-CoA <=> Succinyl-CoA (R00833, EC 5.4.99.2). Catalysed by methylmalonyl-CoA mutase: mutA (bll3054), mutA (bll3056).

[Further reactions]
* 3-Methyl-2-oxobutanoic acid + Thiamin diphosphate => 2-Methyl-1-hydroxypropyl-ThPP. 3-Methyl-2-oxobutanoic acid + Thiamin diphosphate <=> 2-Methyl-1-hydroxypropyl-ThPP + CO2 (R07599, EC 1.2.4.4). Catalysed by 2-oxoisovalerate dehydrogenase E1 component subunit alpha: bkdA1; 2-oxoisovalerate dehydrogenase E1 component subunit beta: bkdA2.
* 2-Methyl-1-hydroxypropyl-ThPP + Enzyme N6-(lipoyl)lysine <=> [Dihydrolipoyllysine-residue (2-methylpropanoyl)transferase] S-(2-methylpropanoyl)dihydrolipoyllysine + Thiamin diphosphate (R07600, EC 1.2.4.4). Catalysed by 2-oxoisovalerate dehydrogenase E1 component subunit alpha: bkdA1; 2-oxoisovalerate dehydrogenase E1 component subunit beta: bkdA2.
* (S)-3-Methyl-2-oxopentanoic acid + Thiamin diphosphate => 2-Methyl-1-hydroxybutyl-ThPP. (S)-3-Methyl-2-oxopentanoic acid + Thiamin diphosphate <=> 2-Methyl-1-hydroxybutyl-ThPP + CO2 (R07603, EC 1.2.4.4). Catalysed by 2-oxoisovalerate dehydrogenase E1 component subunit alpha: bkdA1; 2-oxoisovalerate dehydrogenase E1 component subunit beta: bkdA2.
* Enzyme N6-(lipoyl)lysine + 2-Methyl-1-hydroxybutyl-ThPP => [Dihydrolipoyllysine-residue (2-methylpropanoyl)transferase] S-(2-methylbutanoyl)dihydrolipoyllysine + Thiamin diphosphate. 2-Methyl-1-hydroxybutyl-ThPP + Enzyme N6-(lipoyl)lysine <=> [Dihydrolipoyllysine-residue (2-methylpropanoyl)transferase] S-(2-methylbutanoyl)dihydrolipoyllysine + Thiamin diphosphate (R07604, EC 1.2.4.4). Catalysed by 2-oxoisovalerate dehydrogenase E1 component subunit alpha: bkdA1; 2-oxoisovalerate dehydrogenase E1 component subunit beta: bkdA2.
* [Dihydrolipoyllysine-residue (2-methylpropanoyl)transferase] S-(2-methylbutanoyl)dihydrolipoyllysine => (S)-2-Methylbutanoyl-CoA + Enzyme N6-(dihydrolipoyl)lysine. (S)-2-Methylbutanoyl-CoA + Enzyme N6-(dihydrolipoyl)lysine <=> CoA + [Dihydrolipoyllysine-residue (2-methylpropanoyl)transferase] S-(2-methylbutanoyl)dihydrolipoyllysine (R03174, EC 2.3.1.168). Catalysed by 2-oxoisovalerate dehydrogenase E2 component (dihydrolipoyl transacylase): bkdB.
* (S)-2-Methylbutanoyl-CoA => 2-Methylbut-2-enoyl-CoA. (S)-2-Methylbutanoyl-CoA + Acceptor <=> 2-Methylbut-2-enoyl-CoA + Reduced acceptor (R03172, EC 1.3.8.7). Catalysed by acyl-CoA dehydrogenase: bll2940, blr0119, blr0120, blr0981, blr3304, blr2989, blr2947, bll6791, blr7270, bll6363, bll6377, acd, blr0138, blr3437, bll3855, bll5455, blr7245.
* 2-Methylbut-2-enoyl-CoA => (2S,3S)-3-Hydroxy-2-methylbutanoyl-CoA. (2S,3S)-3-Hydroxy-2-methylbutanoyl-CoA <=> 2-Methylbut-2-enoyl-CoA + H2O (R04204, EC 4.2.1.17). Catalysed by enoyl-CoA hydratase: fadB (bll3036); 3-hydroxyacyl-CoA dehydrogenase / enoyl-CoA hydratase / 3-hydroxybutyryl-CoA epimerase: fadB (blr1160), blr2428.
* (2S,3S)-3-Hydroxy-2-methylbutanoyl-CoA <=> 2-Methylacetoacetyl-CoA. (2S,3S)-3-Hydroxy-2-methylbutanoyl-CoA + NAD+ <=> 2-Methylacetoacetyl-CoA + NADH + H+ (R04203, EC 1.1.1.35). Catalysed by 3-hydroxyacyl-CoA dehydrogenase / enoyl-CoA hydratase / 3-hydroxybutyryl-CoA epimerase: fadB, blr2428.
* 2-Methylacetoacetyl-CoA => Propanoyl-CoA + Acetyl-CoA. Propanoyl-CoA + Acetyl-CoA <=> CoA + 2-Methylacetoacetyl-CoA (R00927, EC 2.3.1.16). Catalysed by acetyl-CoA acyltransferase: bll7819, bll7400, blr7806.
* Acetyl-CoA <=> Acetoacetyl-CoA. 2 Acetyl-CoA <=> CoA + Acetoacetyl-CoA (R00238, EC 2.3.1.16, 2.3.1.9). Catalysed by acetyl-CoA C-acetyltransferase: bll7819, atoB (bll0226), bll7400, bll3949, phbA (blr3724), blr2427, bll2936, bll5335, bll6176, blr7806, blr1159, blr3924.
* [Dihydrolipoyllysine-residue (2-methylpropanoyl)transferase] S-(2-methylpropanoyl)dihydrolipoyllysine => 2-Methylpropanoyl-CoA + Enzyme N6-(dihydrolipoyl)lysine. 2-Methylpropanoyl-CoA + Enzyme N6-(dihydrolipoyl)lysine <=> CoA + [Dihydrolipoyllysine-residue (2-methylpropanoyl)transferase] S-(2-methylpropanoyl)dihydrolipoyllysine (R02662, EC 2.3.1.168). Catalysed by 2-oxoisovalerate dehydrogenase E2 component (dihydrolipoyl transacylase): bkdB.
* 2-Methylpropanoyl-CoA => 2-Methylprop-2-enoyl-CoA. 2-Methylpropanoyl-CoA + Acceptor <=> 2-Methylprop-2-enoyl-CoA + Reduced acceptor (R02661, EC 1.3.8.7). Catalysed by acyl-CoA dehydrogenase: bll2940, blr0119, blr0120, blr0981, blr3304, blr2989, blr2947, bll6791, blr7270, bll6363, bll6377, acd, blr0138, blr3437, bll3855, bll5455, blr7245.
* 2-Methylprop-2-enoyl-CoA => (S)-3-Hydroxyisobutyryl-CoA. 2-Methylprop-2-enoyl-CoA + H2O <=> (S)-3-Hydroxyisobutyryl-CoA (R04224, EC 4.2.1.17). Catalysed by enoyl-CoA hydratase: fadB; 3-hydroxyacyl-CoA dehydrogenase / enoyl-CoA hydratase / 3-hydroxybutyryl-CoA epimerase: fadB, blr2428.
* (S)-3-Hydroxyisobutyrate <=> (S)-Methylmalonate semialdehyde. (S)-3-Hydroxyisobutyrate + NAD+ <=> (S)-Methylmalonate semialdehyde + NADH + H+ (R05066, EC 1.1.1.31). Catalysed by 3-hydroxyisobutyrate dehydrogenase: blr3957, bll3740, bll6323.
* (S)-Methylmalonate semialdehyde => Methylmalonate. (S)-Methylmalonate semialdehyde + NAD+ + H2O <=> Methylmalonate + NADH + H+ (R03869, EC 1.2.1.3). Catalysed by aldehyde dehydrogenase (NAD+): bll7607, blr2816, bll6322, betB (blr3776).
* Methylmalonate => (R)-Methylmalonyl-CoA. Methylmalonate + CoA + ATP <=> (R)-Methylmalonyl-CoA + AMP + Diphosphate (R03383, EC 6.2.1.-). Catalysed by malonyl-CoA/methylmalonyl-CoA synthetase: blr0509.
* 3-Methylcrotonyl-CoA <=> 3-Hydroxyisovaleryl-CoA. 3-Hydroxyisovaleryl-CoA <=> 3-Methylcrotonyl-CoA + H2O (R04137, EC 4.2.1.17). Catalysed by enoyl-CoA hydratase: fadB; 3-hydroxyacyl-CoA dehydrogenase / enoyl-CoA hydratase / 3-hydroxybutyryl-CoA epimerase: fadB, blr2428.
* Acetoacetate <=> Acetoacetyl-CoA. Succinyl-CoA + Acetoacetate <=> Succinate + Acetoacetyl-CoA (R00410, EC 2.8.3.5). Catalysed by 3-oxoacid CoA-transferase subunit A: pcaI (bll7093); 3-oxoacid CoA-transferase subunit B: pcaJ (bll7092).
* Acetoacetate => Acetoacetyl-CoA. ATP + Acetoacetate + CoA <=> AMP + Diphosphate + Acetoacetyl-CoA (R01357, EC 6.2.1.16). Catalysed by acetoacetyl-CoA synthetase: bll4282, blr4674.
* L-Valine <=> 3-Methyl-2-oxobutanoic acid. L-Valine + 2-Oxoglutarate <=> 3-Methyl-2-oxobutanoic acid + L-Glutamate (R01214, EC 2.6.1.42). Catalysed by branched-chain amino acid aminotransferase: bll7459, ilvE.
* 2-Methyl-3-oxopropanoate => Propanoyl-CoA. 2-Methyl-3-oxopropanoate + CoA + NAD+ <=> Propanoyl-CoA + CO2 + NADH + H+ (R00922, EC 1.2.1.27). Catalysed by malonate-semialdehyde dehydrogenase (acetylating) / methylmalonate-semialdehyde dehydrogenase: blr3954.
* L-Isoleucine <=> (S)-3-Methyl-2-oxopentanoic acid. L-Isoleucine + 2-Oxoglutarate <=> (S)-3-Methyl-2-oxopentanoic acid + L-Glutamate (R02199, EC 2.6.1.42). Catalysed by branched-chain amino acid aminotransferase: bll7459, ilvE.
* L-3-Aminoisobutanoate <=> (S)-Methylmalonate semialdehyde. L-Alanine + (S)-Methylmalonate semialdehyde <=> Pyruvate + L-3-Aminoisobutanoate (R04187, EC 2.6.1.18). Catalysed by beta-alanine--pyruvate transaminase: bioA (blr2221).

[Modules complete in this genome]
* Leucine degradation, leucine => acetoacetate + acetyl-CoA (M00036)
* Propanoyl-CoA metabolism, propanoyl-CoA => succinyl-CoA (M00741)
